One subsystem of AGORA2 Fusobacterium necrophorum subsp funduliforme Fnf 1007, a genome-scale metabolic model of Fusobacterium necrophorum subsp funduliforme Fnf 1007, version 2.01: 26 reactions and 37 genes.

1. Acetyl Coenzyme A Synthetase, EC 6.2.1.1
   Acetate + ATP + CoA → Acetyl-CoA + AMP + Diphosphate  (cytosol)

2. alcohol dehydrogenase (ethanol), EC 1.1.1.1, 1.1.1.71
   Ethanol + NAD+ ⇌ Acetaldehyde + H+ + NADH  (cytosol)
   Genes: HMPREF1127_RS00585 or HMPREF1127_RS00585

3. Enolase, EC 4.2.1.11
   D-Glycerate 2-phosphate ⇌ H2O + Phosphoenolpyruvate  (cytosol)
   Genes: 1161424.3.204_3.peg

4. Pyruvate Kinase, EC 2.7.1.40
   ADP + H+ + Phosphoenolpyruvate → ATP + Pyruvate  (cytosol)
   Genes: 1161424.3.203_36.peg

5. L-Lactate Dehydrogenase, EC 1.1.1.27
   L-lactate + NAD+ ⇌ H+ + NADH + Pyruvate  (cytosol)
   Genes: (HMPREF1127_RS02530 or HMPREF1127_RS09585 or WP_005964335.1) or (HMPREF1127_RS02530 or HMPREF1127_RS09585 or WP_005964335.1)

6. Pyruvate,phosphate dikinase., EC 2.7.9.1
   ATP + phosphate + Pyruvate → AMP + H+ + Phosphoenolpyruvate + Diphosphate  (cytosol)
   Genes: WP_005960311.1 or HMPREF1127_RS00920

7. phosphoenolpyruvate synthase, EC 2.7.9.2
   ATP + H2O + Pyruvate → AMP + 2 H+ + Phosphoenolpyruvate + phosphate  (cytosol)
   Genes: WP_005963862.1 or HMPREF1127_RS08410

8. fructose-1-phosphate kinase, EC 2.7.1.56
   ATP + D-Fructose 1-phosphate → ADP + D-Fructose 1,6-bisphosphate + H+  (cytosol)
   Genes: (unknown gene and (HMPREF1127_RS02435 or WP_005960542.1)) or (WP_027132170.1 or HMPREF1127_RS09105)

9. Fructose-Bisphosphate Aldolase, EC 4.1.2.13
   D-Fructose 1,6-bisphosphate ⇌ Dihydroxyacetone phosphate + Glyceraldehyde 3-phosphate  (cytosol)
   Genes: 1161424.3.1288_5.peg

10. Triose-Phosphate Isomerase, EC 5.3.1.1
   Dihydroxyacetone phosphate ⇌ Glyceraldehyde 3-phosphate  (cytosol)
   Genes: 1161424.3.393_45.peg

11. Glyceraldehyde-3-Phosphate Dehydrogenase, EC 1.2.1.12, 1.2.1.59
   Glyceraldehyde 3-phosphate + NAD+ + phosphate ⇌ 3-Phospho-D-glyceroyl phosphate + H+ + NADH  (cytosol)
   Genes: 1161424.3.1224_11.peg

12. Phosphoglycerate Kinase, EC 2.7.2.3
   3-Phospho-D-glycerate + ATP ⇌ 3-Phospho-D-glyceroyl phosphate + ADP  (cytosol)
   Genes: 1161424.3.1225_30.peg

13. Fructose-Bisphosphatase, EC 3.1.3.11
   D-Fructose 1,6-bisphosphate + H2O → D-Fructose 6-phosphate + phosphate  (cytosol)
   Genes: 1161424.3.1391_10.peg or 1161424.3.182_9.peg

14. beta-D-Glucose 6-phosphate ketol-isomerase, EC 5.3.1.9
   beta-D-glucose 6-phosphate ⇌ D-Fructose 6-phosphate  (cytosol)
   Genes: WP_005961123.1 or HMPREF1127_RS03535

15. Phosphofructokinase, EC 2.7.1.11
   ATP + D-Fructose 6-phosphate → ADP + D-Fructose 1,6-bisphosphate + H+  (cytosol)
   Genes: 1161424.3.1669_22.peg

16. Glucose-6-Phosphate Isomerase, EC 5.3.1.9
   D-Glucose 6-phosphate ⇌ D-Fructose 6-phosphate  (cytosol)
   Genes: 1161424.3.716_27.peg

17. fructose-1-phosphatase
   D-Fructose 1-phosphate + H2O → D-Fructose + phosphate  (cytosol)
   Genes: WP_005960545.1

18. aldose 1-epimerase (glucose), reversible, EC 5.1.3.3
   beta D-glucose ⇌ D-glucose  (cytosol)
   Genes: HMPREF1127_RS04825

19. Hexokinase (D-Glucose:ATP), EC 2.7.1.1, 2.7.1.2
   ATP + D-glucose → ADP + D-Glucose 6-phosphate + H+  (cytosol)
   Genes: WP_005953178.1

20. alpha-D-Glucose 6-phosphate ketol-isomerase, EC 5.3.1.9
   D-Glucose 6-phosphate ⇌ beta-D-glucose 6-phosphate  (cytosol)
   Genes: WP_005961123.1 or HMPREF1127_RS03535

21. Phosphoglucomutase, EC 5.4.2.2, 5.4.2.5, 5.4.2.8
   D-Glucose 1-phosphate ⇌ D-Glucose 6-phosphate  (cytosol)
   Genes: WP_005953656.1

22. glucose-1-phosphate adenylyltransferase, EC 2.7.7.27
   ATP + D-Glucose 1-phosphate + H+ → ADP alpha-D-glucoside(2-) + Diphosphate  (cytosol)
   Genes: (HMPREF1127_RS02415 or WP_005960554.1) and HMPREF1127_RS02420

23. ATPD-glucose 6-phosphotransferase, EC 2.7.1.1
   ATP + beta D-glucose → ADP + beta-D-glucose 6-phosphate + H+  (cytosol)
   Genes: WP_005953178.1

24. pyruvate dehydrogenase (dihydrolipoamide dehydrogenase), EC 1.8.1.4
   dihydrolipoamide + NAD+ → H+ + lipoamide + NADH  (cytosol)
   Genes: WP_005960572.1 or HMPREF1127_RS02755

25. Phosphofructokinase, EC 2.7.1.11
   ATP + D-Tagatose 6-phosphate → ADP + H+ + D-Tagatose 1,6-biphosphate  (cytosol)
   Genes: (unknown gene and (WP_005960542.1 or HMPREF1127_RS02435)) or (HMPREF1127_RS08290 or WP_005956417.1) or WP_005961124.1 or (WP_027132170.1 or HMPREF1127_RS09105)

26. Phosphoglycerate Mutase, EC 5.4.2.1, 5.4.2.11, 5.4.2.12
   D-Glycerate 2-phosphate ⇌ 3-Phospho-D-glycerate  (cytosol)
   Genes: 1161424.3.564_33.peg

Subsystem: Glycolysis/gluconeogenesis